Organism: Rattus norvegicus (translated from human by orthology)

Regulation collected from pathway and interaction resources:
1. A0A0G2JSI8 regulates transcription of [this gene product] [HTRIdb; PMID 20610535]

Target: Crppa
Identifier: A0A8I6AE23